Organism: Vibrio navarrensis. Proteins placed by automatic annotation (unreviewed entries).

Sub-pathway: CMP-3-deoxy-D-manno-octulosonate from 3-deoxy-D-manno-octulosonate and CTP
Step 1 of 1: 3-deoxy-manno-octulosonate cytidylyltransferase (EC 2.7.7.38). Genes: kdsB (EA26_05910, A0A099LRY0)
  3-deoxy-alpha-D-manno-oct-2-ulosonate + CTP = CMP-3-deoxy-beta-D-manno-octulosonate + diphosphate [RHEA:23448]

Pathway: CMP-3-deoxy-D-manno-octulosonate biosynthesis (nucleotide-sugar biosynthesis) in Vibrio navarrensis.
